A KEGG organism pathway
Organism: Dyella thiooxydans (Prokaryotes > Bacteria > other Gammaproteobacteria > Dyella)
Genes are placed on KEGG's reference pathway by orthology. The organism may not use every step.

Reactions
  4-Amino-5-hydroxymethyl-2-methylpyrimidine diphosphate + 2-(2-Carboxy-4-methylthiazol-5-yl)ethyl phosphate => Thiamin monophosphate. 4-Amino-5-hydroxymethyl-2-methylpyrimidine diphosphate + 2-(2-Carboxy-4-methylthiazol-5-yl)ethyl phosphate <=> Thiamin monophosphate + Diphosphate + CO2 (R10712, EC 2.5.1.3). Catalysed by thiamine-phosphate pyrophosphorylase: ATSB10_34270.
  Thiamin monophosphate => Thiamin diphosphate. ATP + Thiamin monophosphate <=> ADP + Thiamin diphosphate (R00617, EC 2.7.4.16). Catalysed by thiamine-monophosphate kinase: ATSB10_21830.
  Thiamin monophosphate => Thiamine. Thiamin monophosphate + H2O <=> Thiamine + Orthophosphate (R02135, EC 3.1.3.100). Catalysed by ribosome biogenesis GTPase / thiamine phosphate phosphatase: ATSB10_25010.
  4-Amino-5-hydroxymethyl-2-methylpyrimidine diphosphate + 4-Methyl-5-(2-phosphooxyethyl)thiazole => Thiamin monophosphate. 4-Amino-5-hydroxymethyl-2-methylpyrimidine diphosphate + 4-Methyl-5-(2-phosphooxyethyl)thiazole <=> Diphosphate + Thiamin monophosphate (R03223, EC 2.5.1.3). Catalysed by thiamine-phosphate pyrophosphorylase: ATSB10_34270.
  Thiamin diphosphate => Thiamin monophosphate. Thiamin diphosphate + H2O <=> Thiamin monophosphate + Orthophosphate (R00615, EC 3.6.1.-). Catalysed by ribosome biogenesis GTPase / thiamine phosphate phosphatase: ATSB10_25010.
  Thiamin diphosphate => Thiamin triphosphate. Thiamin diphosphate + ADP <=> Thiamin triphosphate + AMP (R11319, EC 2.7.4.3). Catalysed by adenylate kinase: ATSB10_34150.
  D-Glyceraldehyde 3-phosphate + Pyruvate => 1-Deoxy-D-xylulose 5-phosphate. Pyruvate + D-Glyceraldehyde 3-phosphate <=> 1-Deoxy-D-xylulose 5-phosphate + CO2 (R05636, EC 2.2.1.7). Catalysed by 1-deoxy-D-xylulose-5-phosphate synthase: ATSB10_37810.

The pathway described above: Thiamine metabolism - Dyella thiooxydans
KEGG pathway dtx00730
Class: Metabolism > Metabolism of cofactors and vitamins
